Tricarboxylic acid cycle in Pyrobaculum neutrophilum V24Sta

Class: Carbohydrate metabolism. Proteins placed by automatic annotation (unreviewed entries).

Sub-pathway: isocitrate from oxaloacetate
Step 1 of 2: citrate synthase (unknown stereospecificity) (EC 2.3.3.16); citrate (Si)-synthase (EC 2.3.3.1). Genes: Tneu_0713 (B1YCY9)
  oxaloacetate + acetyl-CoA + H2O = citrate + CoA + H(+) [RHEA:16845]

Sub-pathway: succinate from succinyl-CoA (ligase route)
Step 1 of 1: succinate--CoA ligase (ADP-forming) (EC 6.2.1.5); succinate--CoA ligase (GDP-forming) (EC 6.2.1.4). Genes: sucC (Tneu_1463, B1Y9F9), sucD (Tneu_1464, B1Y9G0)
  succinate + ATP + CoA = succinyl-CoA + ADP + phosphate [RHEA:17661]
  GTP + succinate + CoA = succinyl-CoA + GDP + phosphate [RHEA:22120]
